photorespiration

Organism: Micromonas pusilla CCMP1545
Source: MpusillaCyc enzyme list, placed on PMN pathways by enzyme name (computationally predicted pathway/genome database)

Reaction steps:
1. D-ribulose-1,5-bisphosphate + dioxygen => 2-phosphoglycolate + 3-phospho-D-glycerate + 2 H+ (EC 1.13.11; RXN-961)
   no enzyme is linked to this step in the database
2. H2O + 2-phosphoglycolate => glycolate + phosphate (EC 3.1.3.18; GPH-RXN)
   enzyme: phosphoglycolate phosphatase, encoded by MICPUC2.GENEWISE1PLUS.C_130058, E_GW1.4.1037.1, MICPUC2.PG.C_SCAFFOLD_15000126
3. glycolate + dioxygen => glyoxylate + hydrogen peroxide (EC 1.1.3.15; RXN-969)
   no enzyme is linked to this step in the database
4. glycine + hydroxypyruvate <=> glyoxylate + L-serine (EC 2.6.1.45; SERINE-GLYOXYLATE-AMINOTRANSFERASE-RXN)
   no enzyme is linked to this step in the database
5. H+ + hydroxypyruvate + NADH <=> D-glycerate + NAD+ (EC 1.1.1.29; GLYCERATE-DEHYDROGENASE-RXN)
   no enzyme is linked to this step in the database
6. D-glycerate + ATP => H+ + 3-phospho-D-glycerate + ADP (EC 2.7.1.31; GLY3KIN-RXN)
   enzyme: D-glycerate 3-kinase, encoded by MICPUC2.PM.C_SCAFFOLD_11000022
7. glycine + a tetrahydrofolate + NAD+ => a 5,10-methylenetetrahydrofolate + ammonium + CO2 + NADH (EC 1.4.1.27; GCVMULTI-RXN)
   no enzyme is linked to this step in the database
   follows step 4
8. L-glutamate + glyoxylate <=> 2-oxoglutarate + glycine (EC 2.6.1.4; GLYCINE-AMINOTRANSFERASE-RXN)
   no enzyme is linked to this step in the database
   follows step 3
9. glycine + a 5,10-methylenetetrahydrofolate + H2O <=> L-serine + a tetrahydrofolate (EC 2.1.2.1; GLYOHMETRANS-RXN)
   enzyme: 5,10-methylenetetrahydrofolate:glycine hydroxymethyltransferase, encoded by MICPUC2.KG.C_70004, MICPUC2.KG.C_130006, MICPUC2.GENEWISE1.C_120342
   follows step 7

Genes (7): MICPUC2.GENEWISE1PLUS.C_130058, E_GW1.4.1037.1, MICPUC2.PG.C_SCAFFOLD_15000126, MICPUC2.PM.C_SCAFFOLD_11000022, MICPUC2.KG.C_70004, MICPUC2.KG.C_130006, MICPUC2.GENEWISE1.C_120342

Identifier: PWY-181
Synonyms: C2 photorespiratory carbon oxidation cycle; PCO cycle
Pathway class: Photosynthesis
Linked pathways: glycolate -> glycolate and glyoxylate degradation II; hydrogen peroxide -> superoxide radicals degradation; 3-phospho-D-glycerate -> Calvin-Benson-Bassham cycle; D-ribulose-1,5-bisphosphate -> Calvin-Benson-Bassham cycle
Evidence in the reference record: computational

Summary (from the reference record of this pathway):
General Information: Rubisco (ribulose bisphosphate carboxylase/oxygenase) is a bifunctional enzyme that catalyzes both the carboxylation and oxygenation of D-ribulose-1,5-bisphosphate (RuBP). The carboxylation process is generally known as CO2 fixation (Calvin-Benson-Bassham cycle) whereas the oxygenation process is known as photorespiration (this pathway). Oxygenation of RuBP leads to the production of one molecule of 3-phospho-D-glycerate and one of 2-phosphoglycolate. The two substrates (O2 and CO2) are competitive with regard to rubisco, so that an increase in CO2 concentration inhibits oxygenation and vice versa. Another important factor influencing the rate of oxygenation is temperature. Photorespiration is enhanced by high temperature. The reasons for this are twofold: (i) as temperatures increase the solubility of CO2 diminishes more rapidly than that of O2 and (ii) the specificity factor (Ω) of Rubisco (which represents a measure of the relative specificity of CO2 with O2) decreases with increasing temperatures between 7°C and 35°C. Under conditions of low CO2 and high O2 concentrations, RuBP is oxidized to 3-phosphoglycerate and 2-phosphoglycolate. The latter cannot be used in the Calvin-Benson-Bassham cycle and, instead, is salvaged in the photorespiration pathway. This salvage pathway involves three types of organelles: chloroplasts, peroxisomes and mitochondria. The main features of this pathway include: (i) the conversion of two-carbon molecule, 2-phosphoglycolate, into glycine; (ii) the decarboxylation of two glycines, which generates serine, CO2 and NH3; and (iii) the conversion of the three-carbon serine into 3-phosphoglycerate, which re-enters the CO2 fixation Calvin-Benson-Bassham cycle. The first step of the pathway involves the dephosphorylation of 2-phosphoglycolate, which not only recycles Pi within the chloroplast but also prevents accumulation of 2-phosphoglycolate, a potent inhibitor of triose-P isomerase (EC 5.3.1.1). In its dephosphorylated form glycolate is exported to the cytoplasm where it is oxidized in the peroxisomes to glyoxylate. The hydrogen peroxide generated during this step is detoxified by catalases (see superoxide radicals degradation; [PMID 15012254]) in the peroxisome. Glyoxylate is then converted into glycine by two different enzymes: serine:glyoxylate aminotransferase (EC 2.6.1.45) and glutamate:glyoxylate aminotransferase (EC 2.6.1.4). The actual desired outcome is the conversion of glyoxylate into hydroxypyruvate, which is the other products of serine:glyoxylate aminotransferase (glyoxylate + L-serine ↔ hydroxypyruvate + glycine). Glycine is in fact converted into serine in the mitochondrion by glycine decarboxylase where it is extremely abundant. Glycine decarboxylase has four different subunit (P, H, T and L), which catalyze the transfer of a methylene group from glycine to tetrahydropteroyl mono-L-glutamate with the concomitant release of NH3 and CO2, and production of NADH. [Note: NH3, which is an extremely valuable resource, is efficiently refixed by glutamine synthetase (EC 6.3.1.2) in the chloroplast. Moreover, the release of CO2 during the formation of serine decreases the overall efficiency of photosynthesis.] The methylene group is then transferred to another glycine molecule to form serine by a serine hydroxylmetyltransferase (EC 2.1.2.1). Back in the peroxisome, serine is used to convert glyoxylate into hydroxypyruvate via serine:glyoxylate aminotransferase (EC 2.6.1.45) as mentioned above. The last of the peroxisome steps consists in the reduction of hydroxypyruvate into D-glycerate by an NADH-dependent hydroxypyruvate reductase. Glycerate is then redirected to the chloroplast where it is phosphorylated to 3-phospho-D-glycerate and reenters the Calvin cycle. The outcome of photorespiration is loss of CO2 and energy in photosynthetic cells. The biological function of photorespiration is not clear. One possibility is that photorespiration is necessary under conditions of high light intensity and low CO2 concentration (i.e. when stomata is closed under water stress) to dissipate excess ATP and reducing power from the photosynthesis light reactions, thus to prevent damage to the photosynthetic apparatus.
